Translation factors in Pseudofrankia inefficax EuI1c

Genome GCF_000166135.1 (Actinomycetota); 10 of 21 orthologous groups present.

- TufA, Translation elongation factor EF-Tu, a GTPase (COG0050): FRAEUI1C_RS01395 (WP_013421487.1, 392 aa), FRAEUI1C_RS30955 (WP_013427328.1, 397 aa)
- Pth, Peptidyl-tRNA hydrolase (COG0193; EC 3.1.1.29): FRAEUI1C_RS03105 (WP_013421824.1, 195 aa)
- PrfA, Protein chain release factor RF1 (COG0216): FRAEUI1C_RS04645 (WP_013422122.1, 360 aa)
- Efp, Translation elongation factor P (EF-P)/translation initiation factor 5A (eIF-5A) (COG0231): FRAEUI1C_RS08295 (WP_013422850.1, 187 aa)
- Tsf, Translation elongation factor EF-Ts (COG0264): FRAEUI1C_RS05430 (WP_013422275.1, 204 aa)
- InfC, Translation initiation factor IF-3 (COG0290): FRAEUI1C_RS08425 (WP_232425489.1, 176 aa)
- FusA, Translation elongation factor EF-G, a GTPase (COG0480): FRAEUI1C_RS11555 (WP_013423477.1, 704 aa), FRAEUI1C_RS30960 (WP_013427329.1, 697 aa)
- InfB, Translation initiation factor IF-2, a GTPase (COG0532): FRAEUI1C_RS05525 (WP_013422296.1, 1071 aa)
- PrfB, Protein chain release factor PrfB (COG1186): FRAEUI1C_RS03345 (WP_013421872.1, 155 aa), FRAEUI1C_RS29910 (WP_013427122.1, 367 aa)
- eRF1, Peptide chain release factor 1 (eRF1) (COG1503): FRAEUI1C_RS01950 (WP_232425266.1, 224 aa), FRAEUI1C_RS32110 (WP_013427550.1, 417 aa)
Not found in this genome: SUI1 (COG0023), InfA (COG0361), SUI2 (COG1093), GCD2 (COG1184), GCD7 (COG1601), TIF6 (COG1976), EFB1 (COG2092), SelB (COG3276), PrfC (COG4108), TEF1 (COG5256), GCD11 (COG5257)
